Chorismate biosynthesis in Murinocardiopsis flavida

Class: Metabolic intermediate biosynthesis. Proteins placed by automatic annotation (unreviewed entries).

Sub-pathway: chorismate from D-erythrose 4-phosphate and phosphoenolpyruvate
Step 1 of 7: 3-deoxy-7-phosphoheptulonate synthase (EC 2.5.1.54). Genes: CLV63_11831 (A0A2P8D4Y8)
  D-erythrose 4-phosphate + phosphoenolpyruvate + H2O = 7-phospho-2-dehydro-3-deoxy-D-arabino-heptonate + phosphate [RHEA:14717]
Step 2 of 7: 3-dehydroquinate synthase (EC 4.2.3.4). Genes: aroB (CLV63_110120, A0A2P8DHY5)
  7-phospho-2-dehydro-3-deoxy-D-arabino-heptonate = 3-dehydroquinate + phosphate [RHEA:21968]
Step 3 of 7: 3-dehydroquinate dehydratase (EC 4.2.1.10). Genes: aroQ (CLV63_10641, A0A2P8DL96)
  3-dehydroquinate = 3-dehydroshikimate + H2O [RHEA:21096]
Step 4 of 7: shikimate dehydrogenase (NADP(+)) (EC 1.1.1.25). Genes: aroE (CLV63_101366, A0A2P8DUI0)
  shikimate + NADP(+) = 3-dehydroshikimate + NADPH + H(+) [RHEA:17737]
Step 5 of 7: shikimate kinase (EC 2.7.1.71). Genes: aroK (CLV63_110121, A0A2P8DHX5)
  shikimate + ATP = 3-phosphoshikimate + ADP + H(+) [RHEA:13121]
Step 6 of 7: 3-phosphoshikimate 1-carboxyvinyltransferase (EC 2.5.1.19). Genes: aroA (CLV63_108132, A0A2P8DJK7)
  3-phosphoshikimate + phosphoenolpyruvate = 5-O-(1-carboxyvinyl)-3-phosphoshikimate + phosphate [RHEA:21256]
Step 7 of 7: chorismate synthase (EC 4.2.3.5). Genes: aroC (CLV63_110122, A0A2P8DHX7)
  5-O-(1-carboxyvinyl)-3-phosphoshikimate = chorismate + phosphate [RHEA:21020]
